Tetrahydrofolate interconversion in Gordonibacter massiliensis (ex Traore et al. 2017)

Class: One-carbon metabolism. Proteins placed by automatic annotation (unreviewed entries).

Member: glycine hydroxymethyltransferase (EC 2.1.2.1). Genes: glyA (H7313_06335, A0A842JGM7)
  (6R)-5,10-methylene-5,6,7,8-tetrahydrofolate + glycine + H2O = (6S)-5,6,7,8-tetrahydrofolate + L-serine [RHEA:15481]
Member: methylenetetrahydrofolate reductase (NADH) (EC 1.5.1.54); methylenetetrahydrofolate reductase [NAD(P)H] (EC 1.5.1.20). Genes: H7313_12140 (A0A842JK27)
  (6S)-5-methyl-5,6,7,8-tetrahydrofolate + NAD(+) = (6R)-5,10-methylene-5,6,7,8-tetrahydrofolate + NADH + H(+) [RHEA:19821]
Member: formate--tetrahydrofolate ligase (EC 6.3.4.3). Genes: fhs (H7313_04045, A0A842J9P9)
  (6S)-5,6,7,8-tetrahydrofolate + formate + ATP = (6R)-10-formyltetrahydrofolate + ADP + phosphate [RHEA:20221]
Member: methylenetetrahydrofolate dehydrogenase (NADP(+)) (EC 1.5.1.5); methenyltetrahydrofolate cyclohydrolase (EC 3.5.4.9). Genes: folD (H7313_04055, A0A842JFA6)
  (6R)-5,10-methylene-5,6,7,8-tetrahydrofolate + NADP(+) = (6R)-5,10-methenyltetrahydrofolate + NADPH [RHEA:22812]
  (6R)-5,10-methenyltetrahydrofolate + H2O = (6R)-10-formyltetrahydrofolate + H(+) [RHEA:23700]
